Reactions with no subsystem in Aliivibrio sp. (part 3 of 3)
Subsystem of Aliivibrio_sp__A17_bc61__testmultiplegenomes_RAST_fbamodel_SEED_model (TheMEMOLab/SalmonMicrobialGenomeAtlas_SMGA), a genome-scale metabolic model of Aliivibrio sp.. It holds 318 reactions and 241 genes.

212. 11-methyl-3-hydroxy-dodecanoyl-ACP hydro-lyase (rxn05398_c0), EC 4.2.1.0
   11-methyl-3-hydroxy-dodecanoyl-ACP <=> H2O + 11-methyl-trans-dodec-2-enoyl-ACP  (cytosol_0)
   Genes: Aliivibrio_sp._A17_bc61__testmultiplegenomes.RAST.CDS.985 or Aliivibrio_sp._A17_bc61__testmultiplegenomes.RAST.CDS.1728

213. 6-methyl-3-hydroxy-octanoyl-ACP hydro-lyase (rxn05365_c0), EC 4.2.1.0
   6-methyl-3-hydroxy-octanoyl-ACP <=> H2O + 6-methyl-trans-oct-2-enoyl-ACP  (cytosol_0)
   Genes: Aliivibrio_sp._A17_bc61__testmultiplegenomes.RAST.CDS.985

214. RNA transcription (rxn13784_c0)
   => RNA transcription  (cytosol_0)
   Genes: (Aliivibrio_sp._A17_bc61__testmultiplegenomes.RAST.CDS.2167 or Aliivibrio_sp._A17_bc61__testmultiplegenomes.RAST.CDS.2168) and Aliivibrio_sp._A17_bc61__testmultiplegenomes.RAST.CDS.109 and Aliivibrio_sp._A17_bc61__testmultiplegenomes.RAST.CDS.2322 and Aliivibrio_sp._A17_bc61__testmultiplegenomes.RAST.CDS.1456 and Aliivibrio_sp._A17_bc61__testmultiplegenomes.RAST.CDS.2006 and Aliivibrio_sp._A17_bc61__testmultiplegenomes.RAST.CDS.1840 and Aliivibrio_sp._A17_bc61__testmultiplegenomes.RAST.CDS.2587 and (Aliivibrio_sp._A17_bc61__testmultiplegenomes.RAST.CDS.2167 or Aliivibrio_sp._A17_bc61__testmultiplegenomes.RAST.CDS.2168)

215. 3-hydroxyacyl-[acyl-carrier-protein] dehydratase (n-C12:1) (rxn07976_c0), EC 4.2.1.61
   (R)-3-hydroxy-cis-dodec-5-enoyl-[acyl-carrier protein] <=> H2O + trans-3-cis-5-dodecenoyl-[acyl-carrier protein]  (cytosol_0)
   Genes: Aliivibrio_sp._A17_bc61__testmultiplegenomes.RAST.CDS.985 or Aliivibrio_sp._A17_bc61__testmultiplegenomes.RAST.CDS.1728

216. murein D,D-carboxypeptidase (murein5p4p) (periplasm) (rxn08893_c0), EC 3.4.16.4
   H2O + two linked disacharide pentapeptide and tetrapeptide murein units (uncrosslinked, middle of chain) <=> D-Alanine + two linked disacharide tetrapeptide murein units (uncrosslinked, middle of chain)  (cytosol_0)
   Genes: Aliivibrio_sp._A17_bc61__testmultiplegenomes.RAST.CDS.99 or Aliivibrio_sp._A17_bc61__testmultiplegenomes.RAST.CDS.397

217. murein D,D-carboxypeptidase (murein5px4p) (periplasm) (rxn08890_c0), EC 3.4.16.4
   H2O + two disacharide linked murein units, pentapeptide crosslinked tetrapeptide (A2pm->D-ala) (middle of chain) <=> D-Alanine + two disacharide linked murein units, tetrapeptide corsslinked tetrapeptide (A2pm->D-ala) (middle of chain)  (cytosol_0)
   Genes: Aliivibrio_sp._A17_bc61__testmultiplegenomes.RAST.CDS.99 or Aliivibrio_sp._A17_bc61__testmultiplegenomes.RAST.CDS.397

218. 3-hydroxyacyl-[acyl-carrier-protein] dehydratase (n-C18:1) (rxn07980_c0), EC 4.2.1.61
   (R)-3-hydroxy-cis-vacc-11-enoyl-[acyl-carrier protein] <=> H2O + trans-3-cis-11-vacceoyl-[acyl-carrier protein]  (cytosol_0)
   Genes: Aliivibrio_sp._A17_bc61__testmultiplegenomes.RAST.CDS.985

219. 14-methyl-3-hydroxy-hexa-decanoyl-ACP hydro-lyase (rxn05381_c0), EC 4.2.1.0
   14-methyl-3-hydroxy-hexa-decanoyl-ACP <=> H2O + 14-methyl-trans-hexa-dec-2-enoyl-ACP  (cytosol_0)
   Genes: Aliivibrio_sp._A17_bc61__testmultiplegenomes.RAST.CDS.1728 or Aliivibrio_sp._A17_bc61__testmultiplegenomes.RAST.CDS.985

220. aldehyde dehydrogenase (aminoacetaldehyde, NAD) (rxn05735_c0)
   H2O + NAD + Aminoacetaldehyde => NADH + Glycine + 2 H+  (cytosol_0)
   Genes: Aliivibrio_sp._A17_bc61__testmultiplegenomes.RAST.CDS.1433

221. Acetyl-CoA:maltose O-acetyltransferase (rxn01133_c0), EC 2.3.1.79
   Acetyl-CoA + Maltose => CoA + Acetyl-maltose  (cytosol_0)
   Genes: Aliivibrio_sp._A17_bc61__testmultiplegenomes.RAST.CDS.1032

222. aminopeptidase (rxn12643_c0), EC 3.4.13.18
   H2O + Ala-Leu => L-Alanine + L-Leucine  (cytosol_0)
   Genes: Aliivibrio_sp._A17_bc61__testmultiplegenomes.RAST.CDS.1740 or Aliivibrio_sp._A17_bc61__testmultiplegenomes.RAST.CDS.975 or Aliivibrio_sp._A17_bc61__testmultiplegenomes.RAST.CDS.20 or Aliivibrio_sp._A17_bc61__testmultiplegenomes.RAST.CDS.249

223. 15-methyl-3-hydroxy-hexa-decanoyl-ACP hydro-lyase (rxn05406_c0), EC 4.2.1.0
   15-methyl-3-hydroxy-hexa-decanoyl-ACP <=> H2O + 15-methyl-trans-hexa-dec-2-enoyl-ACP  (cytosol_0)
   Genes: Aliivibrio_sp._A17_bc61__testmultiplegenomes.RAST.CDS.985 or Aliivibrio_sp._A17_bc61__testmultiplegenomes.RAST.CDS.1728

224. FACOAL170(anteiso) (rxn05251_c0), EC 6.2.1.3
   ATP + CoA + fa12 => PPi + AMP + fa12coa  (cytosol_0)
   Genes: Aliivibrio_sp._A17_bc61__testmultiplegenomes.RAST.CDS.2018 or Aliivibrio_sp._A17_bc61__testmultiplegenomes.RAST.CDS.2009 or Aliivibrio_sp._A17_bc61__testmultiplegenomes.RAST.CDS.159 or Aliivibrio_sp._A17_bc61__testmultiplegenomes.RAST.CDS.1463

225. Protein biosynthesis (rxn13782_c0)
   => Protein biosynthesis  (cytosol_0)
   Genes: (Aliivibrio_sp._A17_bc61__testmultiplegenomes.RAST.CDS.2584 and Aliivibrio_sp._A17_bc61__testmultiplegenomes.RAST.CDS.2335 and Aliivibrio_sp._A17_bc61__testmultiplegenomes.RAST.CDS.2334 and Aliivibrio_sp._A17_bc61__testmultiplegenomes.RAST.CDS.2570 and Aliivibrio_sp._A17_bc61__testmultiplegenomes.RAST.CDS.2585 and Aliivibrio_sp._A17_bc61__testmultiplegenomes.RAST.CDS.18 and Aliivibrio_sp._A17_bc61__testmultiplegenomes.RAST.CDS.2557 and Aliivibrio_sp._A17_bc61__testmultiplegenomes.RAST.CDS.60 and Aliivibrio_sp._A17_bc61__testmultiplegenomes.RAST.CDS.2567 and Aliivibrio_sp._A17_bc61__testmultiplegenomes.RAST.CDS.1739 and Aliivibrio_sp._A17_bc61__testmultiplegenomes.RAST.CDS.2580 and Aliivibrio_sp._A17_bc61__testmultiplegenomes.RAST.CDS.901 and Aliivibrio_sp._A17_bc61__testmultiplegenomes.RAST.CDS.180 and Aliivibrio_sp._A17_bc61__testmultiplegenomes.RAST.CDS.255 and Aliivibrio_sp._A17_bc61__testmultiplegenomes.RAST.CDS.163 and Aliivibrio_sp._A17_bc61__testmultiplegenomes.RAST.CDS.2573 and Aliivibrio_sp._A17_bc61__testmultiplegenomes.RAST.CDS.2170 and Aliivibrio_sp._A17_bc61__testmultiplegenomes.RAST.CDS.491 and Aliivibrio_sp._A17_bc61__testmultiplegenomes.RAST.CDS.2041 and Aliivibrio_sp._A17_bc61__testmultiplegenomes.RAST.CDS.849 and Aliivibrio_sp._A17_bc61__testmultiplegenomes.RAST.CDS.2564 and Aliivibrio_sp._A17_bc61__testmultiplegenomes.RAST.CDS.2578 and Aliivibrio_sp._A17_bc61__testmultiplegenomes.RAST.CDS.2563 and Aliivibrio_sp._A17_bc61__testmultiplegenomes.RAST.CDS.1488 and Aliivibrio_sp._A17_bc61__testmultiplegenomes.RAST.CDS.919 and Aliivibrio_sp._A17_bc61__testmultiplegenomes.RAST.CDS.2565 and Aliivibrio_sp._A17_bc61__testmultiplegenomes.RAST.CDS.2065 and Aliivibrio_sp._A17_bc61__testmultiplegenomes.RAST.CDS.2604 and Aliivibrio_sp._A17_bc61__testmultiplegenomes.RAST.CDS.2579 and Aliivibrio_sp._A17_bc61__testmultiplegenomes.RAST.CDS.2003 and Aliivibrio_sp._A17_bc61__testmultiplegenomes.RAST.CDS.2603 and Aliivibrio_sp._A17_bc61__testmultiplegenomes.RAST.CDS.2576 and Aliivibrio_sp._A17_bc61__testmultiplegenomes.RAST.CDS.1349 and Aliivibrio_sp._A17_bc61__testmultiplegenomes.RAST.CDS.1974 and Aliivibrio_sp._A17_bc61__testmultiplegenomes.RAST.CDS.405 and Aliivibrio_sp._A17_bc61__testmultiplegenomes.RAST.CDS.2581 and Aliivibrio_sp._A17_bc61__testmultiplegenomes.RAST.CDS.2171 and Aliivibrio_sp._A17_bc61__testmultiplegenomes.RAST.CDS.2572 and Aliivibrio_sp._A17_bc61__testmultiplegenomes.RAST.CDS.2066 and Aliivibrio_sp._A17_bc61__testmultiplegenomes.RAST.CDS.2586 and Aliivibrio_sp._A17_bc61__testmultiplegenomes.RAST.CDS.2571 and Aliivibrio_sp._A17_bc61__testmultiplegenomes.RAST.CDS.1507 and Aliivibrio_sp._A17_bc61__testmultiplegenomes.RAST.CDS.1517 and Aliivibrio_sp._A17_bc61__testmultiplegenomes.RAST.CDS.580 and Aliivibrio_sp._A17_bc61__testmultiplegenomes.RAST.CDS.92 and Aliivibrio_sp._A17_bc61__testmultiplegenomes.RAST.CDS.2577 and Aliivibrio_sp._A17_bc61__testmultiplegenomes.RAST.CDS.624 and Aliivibrio_sp._A17_bc61__testmultiplegenomes.RAST.CDS.1660 and (Aliivibrio_sp._A17_bc61__testmultiplegenomes.RAST.CDS.2583 or Aliivibrio_sp._A17_bc61__testmultiplegenomes.RAST.CDS.316) and (Aliivibrio_sp._A17_bc61__testmultiplegenomes.RAST.CDS.315 or Aliivibrio_sp._A17_bc61__testmultiplegenomes.RAST.CDS.2027) and Aliivibrio_sp._A17_bc61__testmultiplegenomes.RAST.CDS.177 and Aliivibrio_sp._A17_bc61__testmultiplegenomes.RAST.CDS.2558 and Aliivibrio_sp._A17_bc61__testmultiplegenomes.RAST.CDS.2450 and Aliivibrio_sp._A17_bc61__testmultiplegenomes.RAST.CDS.2286 and Aliivibrio_sp._A17_bc61__testmultiplegenomes.RAST.CDS.2562 and Aliivibrio_sp._A17_bc61__testmultiplegenomes.RAST.CDS.2449 and Aliivibrio_sp._A17_bc61__testmultiplegenomes.RAST.CDS.920 and Aliivibrio_sp._A17_bc61__testmultiplegenomes.RAST.CDS.903 and Aliivibrio_sp._A17_bc61__testmultiplegenomes.RAST.CDS.2323 and Aliivibrio_sp._A17_bc61__testmultiplegenomes.RAST.CDS.904 and Aliivibrio_sp._A17_bc61__testmultiplegenomes.RAST.CDS.88 and Aliivibrio_sp._A17_bc61__testmultiplegenomes.RAST.CDS.2569 and Aliivibrio_sp._A17_bc61__testmultiplegenomes.RAST.CDS.2574 and Aliivibrio_sp._A17_bc61__testmultiplegenomes.RAST.CDS.2575 and Aliivibrio_sp._A17_bc61__testmultiplegenomes.RAST.CDS.113 and Aliivibrio_sp._A17_bc61__testmultiplegenomes.RAST.CDS.2566 and Aliivibrio_sp._A17_bc61__testmultiplegenomes.RAST.CDS.2561 and Aliivibrio_sp._A17_bc61__testmultiplegenomes.RAST.CDS.2568 and Aliivibrio_sp._A17_bc61__testmultiplegenomes.RAST.CDS.2068 and Aliivibrio_sp._A17_bc61__testmultiplegenomes.RAST.CDS.2588 and Aliivibrio_sp._A17_bc61__testmultiplegenomes.RAST.CDS.1975) or (Aliivibrio_sp._A17_bc61__testmultiplegenomes.RAST.CDS.1720 or Aliivibrio_sp._A17_bc61__testmultiplegenomes.RAST.CDS.1721) or Aliivibrio_sp._A17_bc61__testmultiplegenomes.RAST.CDS.516 or Aliivibrio_sp._A17_bc61__testmultiplegenomes.RAST.CDS.2172 or Aliivibrio_sp._A17_bc61__testmultiplegenomes.RAST.CDS.2169

226. fatty-acid-CoA thioesterase (tetradecenoate) (rxn08442_c0)
   H2O + Tetradecenoyl-CoA => CoA + 2 H+ + tetradecenoate  (cytosol_0)
   Genes: Aliivibrio_sp._A17_bc61__testmultiplegenomes.RAST.CDS.1318

227. 3-hydroxyacyl-[acyl-carrier-protein] dehydratase (n-C16:1) (rxn07978_c0), EC 4.2.1.61
   (R)-3-hydroxy-cis-palm-9-eoyl-[acyl-carrier protein] <=> H2O + trans-3-cis-9-palmitoleoyl-[acyl-carrier protein]  (cytosol_0)
   Genes: Aliivibrio_sp._A17_bc61__testmultiplegenomes.RAST.CDS.985

228. dTDP-6-deoxy-L-mannose:NADP+ 4-oxidoreductase (rxn03269_c0), EC 1.1.1.133
   NADP + GDP-L-rhamnose <=> NADPH + H+ + GDP-4-oxo-L-rhamnose  (cytosol_0)
   Genes: Aliivibrio_sp._A17_bc61__testmultiplegenomes.RAST.CDS.2491

229. aldehyde dehydrogenase (glyoxylate, NAD) (rxn05734_c0)
   H2O + NAD + Glyoxalate <=> NADH + 2 H+ + Oxalate  (cytosol_0)
   Genes: Aliivibrio_sp._A17_bc61__testmultiplegenomes.RAST.CDS.1433

230. N-Acetyl-D-glucosamine(anhydrous)N-Acetylmuramyl-tripeptide amidase (rxn08073_c0)
   H2O + N-Acetyl-D-glucosamine(anhydrous)N-Acetylmuramyl-tripeptide <=> L-alanine-D-glutamate-meso-2,6-diaminoheptanedioate + N-Acetyl-D-glucosamine(anhydrous)N-Acetylmuramic acid  (cytosol_0)
   Genes: Aliivibrio_sp._A17_bc61__testmultiplegenomes.RAST.CDS.1937 or Aliivibrio_sp._A17_bc61__testmultiplegenomes.RAST.CDS.2082

231. anhydrous-N-Acetylmuramyl-tripeptide amidase (rxn08123_c0)
   H2O + 1,6-anhydrous-N-Acetylmuramyl-tripeptide <=> L-alanine-D-glutamate-meso-2,6-diaminoheptanedioate + 1,6-anhydrous-N-Acetylmuramate  (cytosol_0)
   Genes: Aliivibrio_sp._A17_bc61__testmultiplegenomes.RAST.CDS.1937 or Aliivibrio_sp._A17_bc61__testmultiplegenomes.RAST.CDS.2082

232. 1,6-anhydrous-N-Acetylmuramate kinase (rxn08136_c0)
   H2O + ATP + 1,6-anhydrous-N-Acetylmuramate => ADP + MurNAc 6-phosphate  (cytosol_0)
   Genes: Aliivibrio_sp._A17_bc61__testmultiplegenomes.RAST.CDS.3614

233. anhydrous-N-Acetylmuramyl-tetrapeptide amidase (rxn08124_c0)
   H2O + 1,6-anhydrous-N-Acetylmuramyl-tetrapeptide <=> L-alanine-D-glutamate-meso-2,6-diaminoheptanedioate-D-alanine + 1,6-anhydrous-N-Acetylmuramate  (cytosol_0)
   Genes: Aliivibrio_sp._A17_bc61__testmultiplegenomes.RAST.CDS.1937 or Aliivibrio_sp._A17_bc61__testmultiplegenomes.RAST.CDS.2082

234. UDP-N-acetylmuramate:L-alanyl-gamma-D-glutamyl-meso-diaminopimelate-D-alanine ligase (rxn09360_c0)
   ATP + UDP-MurNAc + L-alanine-D-glutamate-meso-2,6-diaminoheptanedioate-D-alanine => ADP + Phosphate + H+ + UDP-N-acetylmuramoyl-L-alanyl-D-gamma-glutamyl-meso-2,6-diaminopimelate-D-alanine  (cytosol_0)
   Genes: Aliivibrio_sp._A17_bc61__testmultiplegenomes.RAST.CDS.2590

235. isohexadecanoyl-Diacylglycerol kinase (rxn10258_c0), EC 2.7.1.107
   ATP + 1,2-Diisohexadecanoyl-sn-glycerol => ADP + 1,2-diisohexadecanoyl-sn-glycerol 3-phosphate  (cytosol_0)
   Genes: Aliivibrio_sp._A17_bc61__testmultiplegenomes.RAST.CDS.25

236. isohexadecanoyl-phosphatidate cytidylyltransferase (rxn10225_c0), EC 2.7.7.41
   CTP + 1,2-diisohexadecanoyl-sn-glycerol 3-phosphate => PPi + H+ + CDP-1,2-diisohexadecanoylglycerol  (cytosol_0)
   Genes: Aliivibrio_sp._A17_bc61__testmultiplegenomes.RAST.CDS.1734

237. Lysophospholipase L2 (2-acylglycerophosphoglycerol, n-C14:1) (rxn08847_c0), EC 3.1.1.5
   H2O + 2-Acyl-sn-glycero-3-phosphoglycerol tetradec-7-enoyl => H+ + Glycerophosphoglycerol + tetradecenoate  (cytosol_0)
   Genes: (Aliivibrio_sp._A17_bc61__testmultiplegenomes.RAST.CDS.2832 or Aliivibrio_sp._A17_bc61__testmultiplegenomes.RAST.CDS.2782) or (Aliivibrio_sp._A17_bc61__testmultiplegenomes.RAST.CDS.756 or Aliivibrio_sp._A17_bc61__testmultiplegenomes.RAST.CDS.2232)

238. diacylglycerol kinase (n-C18:0) (rxn08299_c0), EC 2.7.1.107
   ATP + 1,2-Diacyl-sn-glycerol dioctadecanoyl => ADP + 1,2-dioctadecanoyl-sn-glycerol 3-phosphate  (cytosol_0)
   Genes: Aliivibrio_sp._A17_bc61__testmultiplegenomes.RAST.CDS.25

239. CDP-diacylglycerol synthetase (n-C18:0) (rxn08311_c0), EC 2.7.7.41
   CTP + 1,2-dioctadecanoyl-sn-glycerol 3-phosphate => PPi + H+ + CDP-1,2-dioctadecanoylglycerol  (cytosol_0)
   Genes: Aliivibrio_sp._A17_bc61__testmultiplegenomes.RAST.CDS.1734

240. 3-Phospho-D-glyceroyl phosphate phosphohydrolase (rxn01103_c0), EC 3.6.1.7
   H2O + 1,3-Bisphospho-D-glycerate => Phosphate + H+ + 3-Phosphoglycerate  (cytosol_0)
   Genes: Aliivibrio_sp._A17_bc61__testmultiplegenomes.RAST.CDS.1236

241. Arbutin 6-phosphate glucohydrolase (rxn08025_c0), EC 3.2.1.86
   H2O + Arbutin-6P <=> D-glucose-6-phosphate + Quinol  (cytosol_0)
   Genes: Aliivibrio_sp._A17_bc61__testmultiplegenomes.RAST.CDS.2347

242. D glucose 6 phosphate aldose ketose isomerase (rxn00558_c0), EC 5.3.1.9
   D-glucose-6-phosphate <=> D-fructose-6-phosphate  (cytosol_0)
   Genes: Aliivibrio_sp._A17_bc61__testmultiplegenomes.RAST.CDS.2627

243. D mannose 6 phosphate aldose ketose isomerase (rxn00559_c0), EC 5.3.1.8
   D-mannose-6-phosphate <=> D-fructose-6-phosphate  (cytosol_0)
   Genes: Aliivibrio_sp._A17_bc61__testmultiplegenomes.RAST.CDS.3296

244. 13-methyl-3-hydroxy-tetra-decanoyl-ACP hydro-lyase (rxn05402_c0), EC 4.2.1.0
   13-methyl-3-hydroxy-tetra-decanoyl-ACP <=> H2O + 13-methyl-trans-tetra-dec-2-enoyl-ACP  (cytosol_0)
   Genes: Aliivibrio_sp._A17_bc61__testmultiplegenomes.RAST.CDS.985

245. 6 phospho beta glucosidase (rxn09992_c0)
   H2O + Salicin-6P => D-glucose-6-phosphate + Saligenin  (cytosol_0)
   Genes: Aliivibrio_sp._A17_bc61__testmultiplegenomes.RAST.CDS.2347

246. isoheptadecanoyl-Diacylglycerol kinase (rxn10253_c0), EC 2.7.1.107
   ATP + 1,2-Diisoheptadecanoyl-sn-glycerol <=> ADP + 1,2-diisoheptadecanoyl-sn-glycerol 3-phosphate  (cytosol_0)
   Genes: Aliivibrio_sp._A17_bc61__testmultiplegenomes.RAST.CDS.25

247. isoheptadecanoyl-phosphatidate cytidylyltransferase (rxn10220_c0), EC 2.7.7.41
   CTP + 1,2-diisoheptadecanoyl-sn-glycerol 3-phosphate => PPi + H+ + CDP-1,2-diisoheptadecanoylglycerol  (cytosol_0)
   Genes: Aliivibrio_sp._A17_bc61__testmultiplegenomes.RAST.CDS.1734

248. 3-hydroxyacyl-[acyl-carrier-protein] dehydratase (n-C18:0) (rxn07979_c0), EC 4.2.1.61
   R-3-Hydroxyoctadecanoyl-acyl-carrierprotein- <=> H2O + trans-octadec-2-enoyl-[acyl-carrier protein]  (cytosol_0)
   Genes: Aliivibrio_sp._A17_bc61__testmultiplegenomes.RAST.CDS.1728

249. teichuronic acid (n=45), unlinked, GalNAc-GlcA repeated (rxn09996_c0)
   45 UDPglucuronate + 45 UDP-N-acetyl-D-galactosamine <=> 45 UDP + 45 UMP + teichuronic acid (GlcA + GalNac, 45 repeating unit)  (cytosol_0)
   Genes: Aliivibrio_sp._A17_bc61__testmultiplegenomes.RAST.CDS.2493

250. 10-methyl-3-hydroxy-dodecanoyl-ACP hydro-lyase (rxn05373_c0), EC 4.2.1.0
   10-methyl-3-hydroxy-dodecanoyl-ACP <=> H2O + 10-methyl-trans-dodec-2-enoyl-ACP  (cytosol_0)
   Genes: Aliivibrio_sp._A17_bc61__testmultiplegenomes.RAST.CDS.1728 or Aliivibrio_sp._A17_bc61__testmultiplegenomes.RAST.CDS.985

251. 3-Oxooctodecanoyl-ACP:malonyl-[acyl-carrier-protein] C-acyltransferase (decarboxylating) (rxn05460_c0), EC 2.3.1.0
   hexadecanoyl-acp + Malonyl-acyl-carrierprotein- => CO2 + ACP + 3-Oxooctodecanoyl-ACP  (cytosol_0)
   Genes: Aliivibrio_sp._A17_bc61__testmultiplegenomes.RAST.CDS.1455 or Aliivibrio_sp._A17_bc61__testmultiplegenomes.RAST.CDS.1501 or Aliivibrio_sp._A17_bc61__testmultiplegenomes.RAST.CDS.511 or Aliivibrio_sp._A17_bc61__testmultiplegenomes.RAST.CDS.496

252. 3-Hydroxyoctodecanoyl-ACP:NADP+ oxidoreductase (rxn05461_c0), EC 1.1.1.0
   NADPH + H+ + 3-Oxooctodecanoyl-ACP <=> NADP + 3-Hydroxyoctodecanoyl-ACP  (cytosol_0)
   Genes: Aliivibrio_sp._A17_bc61__testmultiplegenomes.RAST.CDS.1503

253. trans-Octodec-2-enoyl-ACP hydro-lyase (rxn05462_c0), EC 4.2.1.0
   3-Hydroxyoctodecanoyl-ACP <=> H2O + trans-Octodec-2-enoyl-ACP  (cytosol_0)
   Genes: Aliivibrio_sp._A17_bc61__testmultiplegenomes.RAST.CDS.1728

254. isopentadecanoyl-lipoteichoic acid synthesis (n=24), linked, N-acetylglucosamine substituted (rxn10313_c0), EC 2.7.8.-
   24 UDP-N-acetylglucosamine + Isopentadecanoyllipoteichoic acid (n=24), linked, unsubstituted <=> 24 UDP + Isopentadecanoyllipoteichoic acid (n=24), linked, N-acetyl-D-glucosamine  (cytosol_0)
   Genes: Aliivibrio_sp._A17_bc61__testmultiplegenomes.RAST.CDS.2502 or Aliivibrio_sp._A17_bc61__testmultiplegenomes.RAST.CDS.2503

255. rxn04132 (rxn04132_c0)
   H2O + 5-Hydroxyisourate => CO2 + H+ + (R)-Allantoin  (cytosol_0)
   Genes: unknown gene

256. nitric oxide, NAD(P)H2:oxygen oxidoreductase (rxn03990_c0), EC 1.14.12.17
   NADH + 2 O2 + 2 NO => NAD + H+ + 2 Nitrate  (cytosol_0)
   Genes: Aliivibrio_sp._A17_bc61__testmultiplegenomes.RAST.CDS.2072

257. anteisopentadecanoyl-Diacylglycerol kinase (rxn10257_c0), EC 2.7.1.107
   ATP + 1,2-Dianteisopentadecanoyl-sn-glycerol <=> ADP + 1,2-dianteisopentadecanoyl-sn-glycerol 3-phosphate  (cytosol_0)
   Genes: Aliivibrio_sp._A17_bc61__testmultiplegenomes.RAST.CDS.25

258. anteisopentadecanoyl-phosphatidate cytidylyltransferase (rxn10224_c0), EC 2.7.7.41
   CTP + 1,2-dianteisopentadecanoyl-sn-glycerol 3-phosphate => PPi + H+ + CDP-1,2-dianteisopentadecanoylglycerol  (cytosol_0)
   Genes: Aliivibrio_sp._A17_bc61__testmultiplegenomes.RAST.CDS.1734

259. 9-methyl-3-hydroxy-decanoyl-ACP hydro-lyase (rxn05394_c0), EC 4.2.1.0
   9-methyl-3-hydroxy-decanoyl-ACP <=> H2O + 9-methyl-trans-dec-2-enoyl-ACP  (cytosol_0)
   Genes: Aliivibrio_sp._A17_bc61__testmultiplegenomes.RAST.CDS.985

260. Lysophospholipase L2 (2-acylglycerophosphoethanolamine, n-C14:1) (rxn08840_c0), EC 3.1.1.5
   H2O + 2-Acyl-sn-glycero-3-phosphoethanolamine tetradec-7-enoyl => H+ + Glycerophosphoethanolamine + tetradecenoate  (cytosol_0)
   Genes: (Aliivibrio_sp._A17_bc61__testmultiplegenomes.RAST.CDS.2782 or Aliivibrio_sp._A17_bc61__testmultiplegenomes.RAST.CDS.2832) or (Aliivibrio_sp._A17_bc61__testmultiplegenomes.RAST.CDS.756 or Aliivibrio_sp._A17_bc61__testmultiplegenomes.RAST.CDS.2232)

261. FACOAL140(ISO) (rxn05247_c0), EC 6.2.1.3
   ATP + CoA + fa1 => PPi + AMP + fa1coa  (cytosol_0)
   Genes: Aliivibrio_sp._A17_bc61__testmultiplegenomes.RAST.CDS.159 or Aliivibrio_sp._A17_bc61__testmultiplegenomes.RAST.CDS.1463 or Aliivibrio_sp._A17_bc61__testmultiplegenomes.RAST.CDS.2018 or Aliivibrio_sp._A17_bc61__testmultiplegenomes.RAST.CDS.2009

262. nitric oxide, NADPH2:oxygen oxidoreductase (rxn03991_c0), EC 1.14.12.17
   NADPH + 2 O2 + 2 NO => NADP + H+ + 2 Nitrate  (cytosol_0)
   Genes: Aliivibrio_sp._A17_bc61__testmultiplegenomes.RAST.CDS.2072

263. PPTT (rxn03892_c0), EC 2.5.1.-, 2.5.1.33
   Isopentenyldiphosphate + pendp => PPi + H+ + all-trans-Hexaprenyl diphosphate  (cytosol_0)
   Genes: Aliivibrio_sp._A17_bc61__testmultiplegenomes.RAST.CDS.2602

264. trans-hexaprenyltranstransferase (rxn03891_c0), EC 2.5.1.-, 2.5.1.30
   Isopentenyldiphosphate + all-trans-Hexaprenyl diphosphate => PPi + H+ + all-trans-Heptaprenyl diphosphate  (cytosol_0)
   Genes: Aliivibrio_sp._A17_bc61__testmultiplegenomes.RAST.CDS.2602

265. FACOAL170(ISO) (rxn05252_c0), EC 6.2.1.3
   ATP + CoA + fa11 => PPi + AMP + fa11coa  (cytosol_0)
   Genes: Aliivibrio_sp._A17_bc61__testmultiplegenomes.RAST.CDS.1463 or Aliivibrio_sp._A17_bc61__testmultiplegenomes.RAST.CDS.159 or Aliivibrio_sp._A17_bc61__testmultiplegenomes.RAST.CDS.2009 or Aliivibrio_sp._A17_bc61__testmultiplegenomes.RAST.CDS.2018

266. 4-methyl-3-hydroxy-hexanoyl-ACP hydro-lyase (rxn05361_c0), EC 4.2.1.0
   4-methyl-3-hydroxy-hexanoyl-ACP <=> H2O + 4-methyl-trans-hex-2-enoyl-ACP  (cytosol_0)
   Genes: Aliivibrio_sp._A17_bc61__testmultiplegenomes.RAST.CDS.1728 or Aliivibrio_sp._A17_bc61__testmultiplegenomes.RAST.CDS.985

267. stearoyl-lipoteichoic acid synthesis (n=24), linked, N-acetylglucosamine substituted (rxn10309_c0), EC 2.7.8.-
   24 UDP-N-acetylglucosamine + Stearoyllipoteichoic acid (n=24), linked, unsubstituted <=> 24 UDP + Stearoyllipoteichoic acid (n=24), linked, N-acetyl-D-glucosamine  (cytosol_0)
   Genes: Aliivibrio_sp._A17_bc61__testmultiplegenomes.RAST.CDS.2502 or Aliivibrio_sp._A17_bc61__testmultiplegenomes.RAST.CDS.2503

268. FACOAL150(ISO) (rxn05249_c0), EC 6.2.1.3
   ATP + CoA + fa3 => PPi + AMP + fa3coa  (cytosol_0)
   Genes: Aliivibrio_sp._A17_bc61__testmultiplegenomes.RAST.CDS.159 or Aliivibrio_sp._A17_bc61__testmultiplegenomes.RAST.CDS.1463 or Aliivibrio_sp._A17_bc61__testmultiplegenomes.RAST.CDS.2018 or Aliivibrio_sp._A17_bc61__testmultiplegenomes.RAST.CDS.2009

269. isohexadecanoyl-lipoteichoic acid synthesis (n=24), linked, N-acetylglucosamine substituted (rxn10315_c0), EC 2.7.8.-
   24 UDP-N-acetylglucosamine + Isohexadecanoyllipoteichoic acid (n=24), linked, unsubstituted <=> 24 UDP + Isohexadecanoyllipoteichoic acid (n=24), linked, N-acetyl-D-glucosamine  (cytosol_0)
   Genes: Aliivibrio_sp._A17_bc61__testmultiplegenomes.RAST.CDS.2502 or Aliivibrio_sp._A17_bc61__testmultiplegenomes.RAST.CDS.2503

270. Lysophospholipase L2 (2-acylglycerophosphotidate, n-C14:1) (rxn08819_c0), EC 3.1.1.5
   H2O + 2-tetradec-7-enoyl-sn-glycerol 3-phosphate => 2 H+ + Glycerol-3-phosphate + tetradecenoate  (cytosol_0)
   Genes: (Aliivibrio_sp._A17_bc61__testmultiplegenomes.RAST.CDS.2782 or Aliivibrio_sp._A17_bc61__testmultiplegenomes.RAST.CDS.2832) or (Aliivibrio_sp._A17_bc61__testmultiplegenomes.RAST.CDS.756 or Aliivibrio_sp._A17_bc61__testmultiplegenomes.RAST.CDS.2232)

271. murein D,D-endopeptidase (murein4px4px4p) (periplasm) (rxn08898_c0)
   H2O + three disacharide linked murein units (tetrapeptide crosslinked tetrapeptide (A2pm->D-ala) & tetrapeptide corsslinked tetrapeptide (A2pm->D-ala)) (middle of chain) <=> three disacharide linked murein units (tetrapeptide crosslinked tetrapeptide (A2pm->D-ala), one uncrosslinked tetrapaptide) (middle of chain)  (cytosol_0)
   Genes: Aliivibrio_sp._A17_bc61__testmultiplegenomes.RAST.CDS.397 or Aliivibrio_sp._A17_bc61__testmultiplegenomes.RAST.CDS.99

272. diacylglycerol kinase (n-C12:0) (rxn08294_c0), EC 2.7.1.107
   ATP + 1,2-Diacyl-sn-glycerol didodecanoyl => ADP + 1,2-didodecanoyl-sn-glycerol 3-phosphate  (cytosol_0)
   Genes: Aliivibrio_sp._A17_bc61__testmultiplegenomes.RAST.CDS.25

273. CDP-diacylglycerol synthetase (n-C12:0) (rxn08306_c0), EC 2.7.7.41
   CTP + 1,2-didodecanoyl-sn-glycerol 3-phosphate => PPi + H+ + CDP-1,2-didodecanoylglycerol  (cytosol_0)
   Genes: Aliivibrio_sp._A17_bc61__testmultiplegenomes.RAST.CDS.1734

274. nucleoside-triphosphatase (XTP) (rxn09012_c0), EC 3.6.1.-, 3.6.1.15
   H2O + XTP => Phosphate + H+ + XDP  (cytosol_0)
   Genes: Aliivibrio_sp._A17_bc61__testmultiplegenomes.RAST.CDS.188

275. Gp4G hydrolase (rxn08667_c0)
   H2O + GppppG <=> 2 GDP  (cytosol_0)
   Genes: Aliivibrio_sp._A17_bc61__testmultiplegenomes.RAST.CDS.2609

276. 6 phospho beta D glucosyl 1 4 D glucose 6 phosphoglucohydrolase (rxn00608_c0), EC 3.2.1.86
   H2O + cellobiose 6-phoshate => D-Glucose + D-glucose-6-phosphate  (cytosol_0)
   Genes: Aliivibrio_sp._A17_bc61__testmultiplegenomes.RAST.CDS.2347

277. Amylomaltase (maltohexaose) (rxn08129_c0), EC 2.4.1.25
   Maltose + Maltohexaose <=> D-Glucose + Maltoheptaose  (cytosol_0)
   Genes: Aliivibrio_sp._A17_bc61__testmultiplegenomes.RAST.CDS.3840

278. Undecaprenyl-diphospho-N-acetylmuramoyl-(N-acetylglucosamine)- (rxn03409_c0), EC 6.3.1.2
   ATP + NH3 + Undecaprenyl-diphospho-N-acetylmuramoyl--N-acetylglucosamine-L-ala-D-glu-meso-2-6-diaminopimeloyl-D-ala-D-ala => ADP + Phosphate + H+ + Undecaprenyl-diphospho-N-acetylmuramoyl-(N-acetylglucosamine)-L-alanyl-D-glutaminyl-meso-2,6-diaminopimeloyl-D-alanyl-D-alanine  (cytosol_0)
   Genes: Aliivibrio_sp._A17_bc61__testmultiplegenomes.RAST.CDS.2421

279. rxn04133 (rxn04133_c0)
   H2O + 5-Hydroxyisourate => CO2 + H+ + Allantoin  (cytosol_0)
   Genes: unknown gene

280. Maltodextrin phosphorylase (maltohexaose) (rxn08942_c0)
   Phosphate + Maltohexaose <=> Glucose-1-phosphate + Maltopentaose  (cytosol_0)
   Genes: Aliivibrio_sp._A17_bc61__testmultiplegenomes.RAST.CDS.3841

281. Maltodextrin phosphorylase (maltopentaose) (rxn08941_c0)
   Phosphate + Maltopentaose <=> Glucose-1-phosphate + Maltotetraose  (cytosol_0)
   Genes: Aliivibrio_sp._A17_bc61__testmultiplegenomes.RAST.CDS.3841

282. 3-hydroxyacyl-[acyl-carrier-protein] dehydratase (n-C14:1) (rxn07977_c0), EC 4.2.1.61
   (R)-3-hydroxy-cis-myristol-7-eoyl-[acyl-carrier protein] <=> H2O + trans-3-cis-7-myristoleoyl-[acyl-carrier protein]  (cytosol_0)
   Genes: Aliivibrio_sp._A17_bc61__testmultiplegenomes.RAST.CDS.1728 or Aliivibrio_sp._A17_bc61__testmultiplegenomes.RAST.CDS.985

283. myristoyl-lipoteichoic acid synthesis (n=24), linked, N-acetylglucosamine substituted (rxn10308_c0), EC 2.7.8.-
   24 UDP-N-acetylglucosamine + Myristoyllipoteichoic acid (n=24), linked, unsubstituted <=> 24 UDP + Myristoyllipoteichoic acid (n=24), linked, N-acetyl-D-glucosamine  (cytosol_0)
   Genes: Aliivibrio_sp._A17_bc61__testmultiplegenomes.RAST.CDS.2502 or Aliivibrio_sp._A17_bc61__testmultiplegenomes.RAST.CDS.2503

284. Cystathionine L-homocysteine-lyase (deaminating) (rxn00950_c0), EC 4.4.1.8
   H2O + Cystathionine => NH3 + Pyruvate + Homocysteine  (cytosol_0)
   Genes: Aliivibrio_sp._A17_bc61__testmultiplegenomes.RAST.CDS.875

285. UTP pyruvate 2 O phosphotransferase (rxn00460_c0), EC 2.7.1.40
   Pyruvate + UTP => UDP + Phosphoenolpyruvate + H+  (cytosol_0)
   Genes: Aliivibrio_sp._A17_bc61__testmultiplegenomes.RAST.CDS.2011 or Aliivibrio_sp._A17_bc61__testmultiplegenomes.RAST.CDS.3607

286. CTP pyruvate 2 O phosphotransferase (rxn00411_c0), EC 2.7.1.40
   Pyruvate + CTP => Phosphoenolpyruvate + H+ + CDP  (cytosol_0)
   Genes: Aliivibrio_sp._A17_bc61__testmultiplegenomes.RAST.CDS.3607 or Aliivibrio_sp._A17_bc61__testmultiplegenomes.RAST.CDS.2011

287. 4-amino-2-methyl-5-phosphomethylpyrimidine synthetase (rxn08131_c0)
   H2O + NAD + AIR <=> NADH + 2 Formate + 4 H+ + 4-Amino-5-phosphomethyl-2-methylpyrimidine  (cytosol_0)
   Genes: Aliivibrio_sp._A17_bc61__testmultiplegenomes.RAST.CDS.2352

288. isotetradecanoyl-Diacylglycerol kinase (rxn10255_c0), EC 2.7.1.107
   ATP + 1,2-Diisotetradecanoyl-sn-glycerol <=> ADP + 1,2-diisotetradecanoyl-sn-glycerol 3-phosphate  (cytosol_0)
   Genes: Aliivibrio_sp._A17_bc61__testmultiplegenomes.RAST.CDS.25

289. isotetradecanoyl-phosphatidate cytidylyltransferase (rxn10222_c0), EC 2.7.7.41
   CTP + 1,2-diisotetradecanoyl-sn-glycerol 3-phosphate => PPi + H+ + CDP-1,2-diisotetradecanoylglycerol  (cytosol_0)
   Genes: Aliivibrio_sp._A17_bc61__testmultiplegenomes.RAST.CDS.1734

290. isotetradecanoyl-lipoteichoic acid synthesis (n=24), linked, N-acetylglucosamine substituted (rxn10312_c0), EC 2.7.8.-
   24 UDP-N-acetylglucosamine + Isotetradecanoyllipoteichoic acid (n=24), linked, unsubstituted <=> 24 UDP + Isotetradecanoyllipoteichoic acid (n=24), linked, N-acetyl-D-glucosamine  (cytosol_0)
   Genes: Aliivibrio_sp._A17_bc61__testmultiplegenomes.RAST.CDS.2502 or Aliivibrio_sp._A17_bc61__testmultiplegenomes.RAST.CDS.2503

291. Nucleoside triphosphate pyrophosphorylase (dttp) (rxn09014_c0), EC 3.6.1.-
   H2O + TTP => PPi + 2 H+ + dTMP  (cytosol_0)
   Genes: Aliivibrio_sp._A17_bc61__testmultiplegenomes.RAST.CDS.1826

292. Ferrocytochrome-c:hydrogen-peroxide oxidoreductase (rxn00014_c0), EC 1.11.1.5
   2 H2O + 2 Cytochrome c3+ => H2O2 + 2 H+ + 2 Cytochrome c2+  (cytosol_0)
   Genes: Aliivibrio_sp._A17_bc61__testmultiplegenomes.RAST.CDS.1802

293. diacylglycerol kinase (n-C14:0) (rxn08295_c0), EC 2.7.1.107
   ATP + 1,2-Diacyl-sn-glycerol ditetradecanoyl => ADP + 1,2-ditetradecanoyl-sn-glycerol 3-phosphate  (cytosol_0)
   Genes: Aliivibrio_sp._A17_bc61__testmultiplegenomes.RAST.CDS.25

294. (S)-2-Aceto-2-hydroxybutanoate pyruvate-lyase (carboxylating) (rxn03194_c0), EC 2.2.1.6
   2-Oxobutyrate + 2-Hydroxyethyl-ThPP <=> TPP + 2-Aceto-2-hydroxybutanoate  (cytosol_0)
   Genes: (Aliivibrio_sp._A17_bc61__testmultiplegenomes.RAST.CDS.2301 or Aliivibrio_sp._A17_bc61__testmultiplegenomes.RAST.CDS.2015) and (Aliivibrio_sp._A17_bc61__testmultiplegenomes.RAST.CDS.2016 or Aliivibrio_sp._A17_bc61__testmultiplegenomes.RAST.CDS.2300 or Aliivibrio_sp._A17_bc61__testmultiplegenomes.RAST.CDS.2509)

295. 4-(phosphonooxy)threonine:NAD oxidoreductase (rxn11663_c0), EC 1.1.1.262
   NAD + 4-(Phosphonooxy)-threonine => NADH + CO2 + 3-Amino-2-oxopropyl phosphate  (cytosol_0)
   Genes: Aliivibrio_sp._A17_bc61__testmultiplegenomes.RAST.CDS.2612

296. diacylglycerol kinase (n-C16:1) (rxn08298_c0), EC 2.7.1.107
   ATP + 1,2-Diacyl-sn-glycerol dihexadec-9-enoyl => ADP + 1,2-dihexadec-9-enoyl-sn-glycerol 3-phosphate  (cytosol_0)
   Genes: Aliivibrio_sp._A17_bc61__testmultiplegenomes.RAST.CDS.25

297. CDP-diacylglycerol synthetase (n-C16:1) (rxn08310_c0), EC 2.7.7.41
   CTP + 1,2-dihexadec-9-enoyl-sn-glycerol 3-phosphate => PPi + H+ + CDP-1,2-dihexadec-9-enoylglycerol  (cytosol_0)
   Genes: Aliivibrio_sp._A17_bc61__testmultiplegenomes.RAST.CDS.1734

298. rxn42230_c0, EC 2.5.1.17
   2 ATP + Reduced-Flavoproteins + 2 Cbi(II) <=> 3 H+ + 2 Triphosphate + 2 Adenosyl cobinamide + Oxidized-Flavoproteins  (cytosol_0)
   Genes: Aliivibrio_sp._A17_bc61__testmultiplegenomes.RAST.CDS.3011 or (Aliivibrio_sp._A17_bc61__testmultiplegenomes.RAST.CDS.2905 or Aliivibrio_sp._A17_bc61__testmultiplegenomes.RAST.CDS.1513)

299. Triphosphate phosphohydrolase (rxn00106_c0), EC 3.6.1.1, 3.6.1.25
   H2O + Triphosphate => Phosphate + PPi + 2 H+  (cytosol_0)
   Genes: Aliivibrio_sp._A17_bc61__testmultiplegenomes.RAST.CDS.1991

300. adenylate kinase (Inorganic triphosphate) (rxn10052_c0)
   AMP + Triphosphate <=> ADP + PPi  (cytosol_0)
   Genes: Aliivibrio_sp._A17_bc61__testmultiplegenomes.RAST.CDS.445

301. RXN-13329 (rxn23589_c0)
   NH3 + Glyoxalate => H2O + Iminoglycine  (cytosol_0)
   Genes: unknown gene

302. cyclic bis(3->5')diguanylate 3-guanylylhydrolase (rxn14146_c0), EC 3.1.4.52
   H2O + cdiGMP <=> H+ + 5'-Phosphoguanylyl(3'->5')guanosine  (cytosol_0)
   Genes: Aliivibrio_sp._A17_bc61__testmultiplegenomes.RAST.CDS.2418

303. enterobactin Fe(III) binding (spontaneous) (rxn08502_e0)
   Enterobactin + fe3 => Fe-enterochlin  (extracellular_0)
   Genes: unknown gene

304. LPS heptose kinase I (LPS core synthesis) (rxn08708_c0)
   ATP + heptosyl-heptosyl-kdo2-lipidA => phospho-heptosyl-heptosyl-kdo2-lipidA + 4 H+ + ADP  (cytosol_0)
   Genes: unknown gene

305. heptosyltransferase III (LPS core synthesis) (rxn08712_c0)
   ADP-L-glycero-D-manno-heptose + phospho-heptosyl-heptosyl-kdo2-lipidA => heptosyl-phospho-heptosyl-heptosyl-kdo2-lipidA + ADP  (cytosol_0)
   Genes: unknown gene

306. LPS heptose kinase II (LPS core synthesis) (rxn08709_c0)
   heptosyl-phospho-heptosyl-heptosyl-kdo2-lipidA + ATP => phospho-heptosyl-phospho-heptosyl-heptosyl-kdo2-lipidA + ADP + H+  (cytosol_0)
   Genes: unknown gene

307. 3-deoxy-D-manno-octulosonic acid transferase III (LPS core biosynthesis) (rxn08954_c0)
   CMP-KDO + phospho-heptosyl-phospho-heptosyl-heptosyl-kdo2-lipidA => H+ + kdo-phospho-heptosyl-phospho-heptosyl-heptosyl-kdo2-lipidA + CMP  (cytosol_0)
   Genes: unknown gene

308. rhamnosyltransferase I (LPS core biosynthesis) (rxn09225_c0)
   kdo-phospho-heptosyl-phospho-heptosyl-heptosyl-kdo2-lipidA + 4 H+ + dTDP-rhamnose => inner core oligosaccharide lipid A + dTDP  (cytosol_0)
   Genes: unknown gene

309. glucosyltransferase I (LPS core synthesis) (rxn08618_c0)
   UDP-glucose + inner core oligosaccharide lipid A => 4 H+ + glucosyl-inner core oligosaccharide lipid A + UDP  (cytosol_0)
   Genes: unknown gene

310. galactosyltransferase I (LPS core synthesis) (rxn08583_c0)
   UDP-glucose + glucosyl-inner core oligosaccharide lipid A => galactosyl-glucosyl-inner core oligosaccharide lipid A + UDP  (cytosol_0)
   Genes: unknown gene

311. glucosyltransferase II (LPS core synthesis) (rxn08619_c0)
   UDP-glucose + galactosyl-glucosyl-inner core oligosaccharide lipid A => glucosyl-galactosyl-glucosyl-inner core oligosaccharide lipid A + UDP  (cytosol_0)
   Genes: unknown gene

312. glucosyltransferase III (LPS core synthesis) (rxn08620_c0)
   glucosyl-galactosyl-glucosyl-inner core oligosaccharide lipid A + UDP-glucose => glucosyl-glucosyl-galactosyl-glucosyl-inner core oligosaccharide lipid A + UDP  (cytosol_0)
   Genes: unknown gene

313. heptosyltransferase IV (LPS core synthesis) (rxn08713_c0)
   glucosyl-glucosyl-galactosyl-glucosyl-inner core oligosaccharide lipid A + ADP-L-glycero-D-manno-heptose => ADP + core oligosaccharide lipid A  (cytosol_0)
   Genes: unknown gene

314. 2C methyl D erythritol 2 4 cyclodiphosphate dehydratase (rxn05293_c0)
   2-C-methyl-D-erythritol2-4-cyclodiphosphate + NADH + H+ => H2O + NAD + 1-Hydroxy-2-methyl-2-butenyl 4-diphosphate  (cytosol_0)
   Genes: unknown gene

315. biotin-carboxyl-carrier-protein:carbon-dioxide ligase (ADP-forming) (rxn06672_c0), EC 6.3.4.14
   ATP + H2CO3 + Holo-[carboxylase] => ADP + Phosphate + H+ + Carboxybiotin-carboxyl-carrier protein  (cytosol_0)
   Genes: Aliivibrio_sp._A17_bc61__testmultiplegenomes.RAST.CDS.2136 and Aliivibrio_sp._A17_bc61__testmultiplegenomes.RAST.CDS.2177 and Aliivibrio_sp._A17_bc61__testmultiplegenomes.RAST.CDS.2135

316. Acetyl-CoA:carbon-dioxide ligase (ADP-forming) (rxn06673_c0), EC 6.4.1.2
   Acetyl-CoA + Carboxybiotin-carboxyl-carrier protein => Malonyl-CoA + Holo-[carboxylase]  (cytosol_0)
   Genes: Aliivibrio_sp._A17_bc61__testmultiplegenomes.RAST.CDS.1722 and Aliivibrio_sp._A17_bc61__testmultiplegenomes.RAST.CDS.1448

317. reduced riboflavin NAD plus oxidoreductase (rxn08521_c0), EC 1.5.1.30, 1.5.1.41
   NADH + 2 H+ + Riboflavin <=> NAD + Reduced riboflavin  (cytosol_0)
   Genes: Aliivibrio_sp._A17_bc61__testmultiplegenomes.RAST.CDS.2387

318. reduced-riboflavin:NADP+ oxidoreductase (rxn03976_c0), EC 1.5.1.30, 1.5.1.41
   NADP + Reduced riboflavin <=> NADPH + 2 H+ + Riboflavin  (cytosol_0)
   Genes: Aliivibrio_sp._A17_bc61__testmultiplegenomes.RAST.CDS.2387